Path2Models BMID000000142517: Selenocompound metabolism
Organism: Gorilla gorilla gorilla
13 reactions and 18 genes.
The model assigns no subsystems; reactions are grouped by the KEGG pathway of their KEGG reaction, so a group may be only a fragment of its pathway. Arrows are two-way because the pipeline did not curate directions.

1. Hydrogen selenide:NADP+ oxidoreductase, EC 1.8.1.2, 1.8.1.9
   2 H(+) + 3 H2O + 3 NADP(+) + hydrogen selenide <-> 5 H(+) + selenous acid + 3 NADPH  (intracellular)
   Genes: TXNRD1 or 101136301 or TXNRD3 or TXNRD2

2. ATP:selenide, water phosphotransferase, EC 2.7.9.3
   H2O + ATP + hydrogen selenide <-> H(+) + selenophosphate + AMP + phosphate  (intracellular)
   Genes: SEPHS2 or SEPHS1

3. selenophosphate:O-phospho-L-seryl-tRNA(Sec) selenium transferase, EC 2.9.1.2
   selenophosphate + H2O + O-Phosphoseryl-tRNA(Sec) <-> 2 phosphate + L-selenocysteinyl-tRNA(Sec)  (intracellular)
   Genes: SEPSECS

4. L-methionine:methylselenopyruvate aminotransferase, EC 2.6.1.-
   Se-methyl-L-selenocysteine zwitterion + 4-methylthio-2-oxobutanoate <-> Methylselenopyruvate + L-methionine zwitterion  (intracellular)
   Genes: KYAT3 or KYAT1

5. L-seryl-tRNA(Sec) kinase, EC 2.7.1.164
   ATP + L-seryl-tRNA(Sec) <-> O-Phosphoseryl-tRNA(Sec) + ADP  (intracellular)
   Genes: PSTK

6. L-selenocysteine selenide-lyase (L-alanine-forming), EC 4.4.1.16
   H(+) + L-alanine zwitterion + an oxidized electron acceptor + hydrogen selenide <-> AH2 + L-selenocysteine zwitterion  (intracellular)
   Genes: SCLY

7. ATP:selenate adenylyltransferase, EC 2.7.7.4
   2 H(+) + selenic acid + ATP <-> 2 H(+) + diphosphate(3-) + adenosine 5'-phosphoselenate  (intracellular)
   Genes: PAPSS1 or PAPSS2

8. Selenomethionine:tRNAMet ligase (AMP-forming), EC 6.1.1.10
   diphosphate(3-) + AMP + Sem-tRNA(Met) <-> L-selenomethionine + ATP + tRNA(Met)  (intracellular)
   Genes: MARS1 or MARS2

9. Selenomethionine methanethiol-lyase (deaminating), EC 4.4.1.1, 4.4.1.11
   NH4(+) + 2-oxobutanoate + methylselenol <-> L-selenomethionine + H2O  (intracellular)
   Genes: CTH

10. 5-methyltetrahydropteroyltri-L-glutamate:L-selenohomocysteine Se-methyltransferase, EC 2.1.1.13, 2.1.1.14
   5 H(+) + L-selenomethionine + tetrahydropteroyltri-L-glutamate(4-) <-> 5 H(+) + selenohomocysteine + 5-methyltetrahydropteroyltri-L-glutamate(4-)  (intracellular)
   Genes: MTR

11. Se-methyl-L-selenocysteine methaneselenol-lyase (deaminating; pyruvate-forming), EC 4.4.1.16
   H2O + Se-methyl-L-selenocysteine zwitterion <-> NH4(+) + pyruvate + methylselenol  (intracellular)
   Genes: SCLY

12. methaneselenol:NADP+ oxidoreductase, EC 1.8.1.9
   2 H2O + 2 NADP(+) + methylselenol <-> 2 H(+) + Methylselenic acid + 2 NADPH  (intracellular)
   Genes: TXNRD1 or 101136301 or TXNRD3 or TXNRD2

13. S-adenosyl-L-methionine:dimethyl-selenide Se-methyltransferase, EC 2.1.1.96
   S-adenosyl-L-homocysteine + Trimethylselenonium <-> S-adenosyl-L-methionine + dimethyl selenide  (intracellular)
   Genes: INMT